MapMan bin: Protein biosynthesis > aminoacyl-tRNA synthetase activities > phenylalanine-tRNA ligase heterodimer > subunit beta
Species: Zea mays
Database: MapMan bin assignment (PLAZA 5.0)
Identifier: 17.2.16.2
Parent bin: Protein biosynthesis > aminoacyl-tRNA synthetase activities > phenylalanine-tRNA ligase heterodimer

Genes assigned to this bin (1):
- LOC100280512 (uncharacterized LOC100280512)
